Organism: Lonicera japonica
Source: MapMan bin assignment (PLAZA 5.0)

Genes assigned to this bin (3):
- Lj8A263G42
- Lj2A218T55
- Lj7A537G48

MapMan bin: Vesicle trafficking > ER export trafficking > Coat protein II (COPII) coatomer machinery > coat protein recruiting > Sar1-GTPase-regulating protein (Sec16)
Identifier: 22.1.1.2.3
Parent bin: Vesicle trafficking > ER export trafficking > Coat protein II (COPII) coatomer machinery > coat protein recruiting
